Nucleotides and nucleic acids in Flavobacterium filum DSM 17961
Subsystem of EMBL GEMs Flavobacterium filum DSM 17961, a genome-scale metabolic model of Flavobacterium filum DSM 17961. It holds 3 reactions and 3 genes.
The model file names no subsystems; reactions are grouped by the subsystem or pathway that their identifiers have in BiGG, VMH, KEGG or MetaCyc, so a group may be only a fragment of its pathway.

- ATP + Deoxycytidine → ADP + DCMP + H+ in the cytosol. Deoxycytidine kinase (EC 2.7.1.145, 2.7.1.213, 2.7.1.74), encoded by WP_026711023.1.
- ATP + Deoxyinosine → ADP + DIMP in the cytosol. Deoxyinosine kinase, encoded by WP_026712032.1.
- ATP + 2-(Formamido)-N1-(5-phospho-D-ribosyl)acetamidine → ADP + 5-amino-1-(5-phospho-D-ribosyl)imidazole + H+ + Phosphate in the cytosol. Phosphoribosylaminoimidazole synthetase (EC 6.3.3.1), encoded by WP_026711546.1.

Genes: WP_026711023.1, WP_026712032.1, WP_026711546.1